# Vitamin B6 metabolism - Nocardia iowensis
KEGG pathway nie00750
Organism: Nocardia iowensis (Prokaryotes > Bacteria > Actinomycetota > Nocardia)
Projected from a reference pathway through KEGG orthologs, so not all of it need apply to this organism.
Class: Metabolism > Metabolism of cofactors and vitamins

Reactions:
  2-Oxo-3-hydroxy-4-phosphobutanoate <=> O-Phospho-4-hydroxy-L-threonine. O-Phospho-4-hydroxy-L-threonine + 2-Oxoglutarate <=> 2-Oxo-3-hydroxy-4-phosphobutanoate + L-Glutamate (R05085, EC 2.6.1.52). Catalysed by phosphoserine aminotransferase: serC (KV110_04015).
  Pyridoxine phosphate => Pyridoxal phosphate. Pyridoxine phosphate + Oxygen <=> Hydrogen peroxide + Pyridoxal phosphate (R00278, EC 1.4.3.5). Catalysed by pyridoxamine 5'-phosphate oxidase: pdxH (KV110_04035).
  D-Ribose 5-phosphate + D-Glyceraldehyde 3-phosphate + L-Glutamine => Pyridoxal phosphate. D-Ribose 5-phosphate + D-Glyceraldehyde 3-phosphate + L-Glutamine <=> Pyridoxal phosphate + L-Glutamate + 3 H2O + Orthophosphate (R10089, EC 4.3.3.6). Catalysed by pyridoxal 5'-phosphate synthase pdxS subunit: pdxS (KV110_28100); pyridoxal 5'-phosphate synthase pdxT subunit: pdxT (KV110_28075).
  O-Phospho-4-hydroxy-L-threonine => 4-Hydroxy-L-threonine. O-Phospho-4-hydroxy-L-threonine + H2O <=> 4-Hydroxy-L-threonine + Orthophosphate (R05086, EC 4.2.3.1). Catalysed by threonine synthase: thrC (KV110_06765), KV110_14510.
  Pyridoxine <=> Pyridoxal. Pyridoxine + NADP+ <=> Pyridoxal + NADPH + H+ (R01708, EC 1.1.1.65). Catalysed by pyridoxine 4-dehydrogenase: KV110_18910, KV110_37265.
  Pyridoxine <=> Pyridoxal. Pyridoxine + Oxygen <=> Pyridoxal + Hydrogen peroxide (R01711, EC 1.4.3.5). Catalysed by pyridoxamine 5'-phosphate oxidase: pdxH.
  Pyridoxamine phosphate => Pyridoxal phosphate. Pyridoxamine phosphate + H2O + Oxygen <=> Pyridoxal phosphate + Ammonia + Hydrogen peroxide (R00277, EC 1.4.3.5). Catalysed by pyridoxamine 5'-phosphate oxidase: pdxH.
  Pyridoxamine <=> Pyridoxal. Pyridoxamine + H2O + Oxygen <=> Pyridoxal + Ammonia + Hydrogen peroxide (R01710, EC 1.4.3.5). Catalysed by pyridoxamine 5'-phosphate oxidase: pdxH.

Modules complete in this genome:
  Pyridoxal phosphate biosynthesis, R5P + glyceraldehyde-3P + glutamine => pyridoxal-P (M00916)
